Lysine biosynthesis - Elusimicrobium minutum
KEGG pathway emi00300
Organism: Elusimicrobium minutum (Prokaryotes > Bacteria > Elusimicrobiota > Elusimicrobium)
The steps and any description are KEGG's general ones. This genome's genes are matched to them by orthology.
Class: Metabolism > Amino acid metabolism

[Lysine biosynthesis, DAP aminotransferase pathway, aspartate => lysine (module M00527, complete in this genome)]
(1) L-Aspartate => 4-Phospho-L-aspartate. ATP + L-Aspartate <=> ADP + 4-Phospho-L-aspartate (R00480, EC 2.7.2.4). Catalysed by aspartate kinase: Emin_0034.
(2) 4-Phospho-L-aspartate => L-Aspartate 4-semialdehyde. L-Aspartate 4-semialdehyde + Orthophosphate + NADP+ <=> 4-Phospho-L-aspartate + NADPH + H+ (R02291, EC 1.2.1.11). Catalysed by aspartate-semialdehyde dehydrogenase: Emin_0035.
(3) L-Aspartate 4-semialdehyde => (2S,4S)-4-Hydroxy-2,3,4,5-tetrahydrodipicolinate. L-Aspartate 4-semialdehyde + Pyruvate <=> (2S,4S)-4-Hydroxy-2,3,4,5-tetrahydrodipicolinate + H2O (R10147, EC 4.3.3.7). Catalysed by 4-hydroxy-tetrahydrodipicolinate synthase: Emin_0033.
(4) (2S,4S)-4-Hydroxy-2,3,4,5-tetrahydrodipicolinate => 2,3,4,5-Tetrahydrodipicolinate. 2,3,4,5-Tetrahydrodipicolinate + NAD+ + H2O <=> (2S,4S)-4-Hydroxy-2,3,4,5-tetrahydrodipicolinate + NADH + H+ (R04198, EC 1.17.1.8). Catalysed by 4-hydroxy-tetrahydrodipicolinate reductase: Emin_0036. Alternatively: 2,3,4,5-Tetrahydrodipicolinate + NADP+ + H2O <=> (2S,4S)-4-Hydroxy-2,3,4,5-tetrahydrodipicolinate + NADPH + H+ (R04199, EC 1.17.1.8). Catalysed by 4-hydroxy-tetrahydrodipicolinate reductase: Emin_0036.
(5) 2,3,4,5-Tetrahydrodipicolinate <=> LL-2,6-Diaminoheptanedioate. LL-2,6-Diaminoheptanedioate + 2-Oxoglutarate <=> 2,3,4,5-Tetrahydrodipicolinate + L-Glutamate + H2O (R07613, EC 2.6.1.83). Catalysed by LL-diaminopimelate aminotransferase: Emin_1014.
(6) LL-2,6-Diaminoheptanedioate <=> meso-2,6-Diaminoheptanedioate (R02735, EC 5.1.1.7). Catalysed by diaminopimelate epimerase: Emin_1015.
(7) meso-2,6-Diaminoheptanedioate => L-Lysine. meso-2,6-Diaminoheptanedioate <=> L-Lysine + CO2 (R00451, EC 4.1.1.20). Catalysed by diaminopimelate decarboxylase: Emin_0693.

[Further reactions]
* 2-Oxoadipate <=> L-2-Aminoadipate. L-2-Aminoadipate + 2-Oxoglutarate <=> 2-Oxoadipate + L-Glutamate (R01939, EC 2.6.1.39). Catalysed by 2-aminoadipate transaminase: Emin_0421.
* N-Succinyl-LL-2,6-diaminoheptanedioate => LL-2,6-Diaminoheptanedioate. N-Succinyl-LL-2,6-diaminoheptanedioate + H2O <=> Succinate + LL-2,6-Diaminoheptanedioate (R02734, EC 3.5.1.18). Catalysed by succinyl-diaminopimelate desuccinylase: Emin_0234.
* L-2-Amino-6-oxoheptanedioate <=> meso-2,6-Diaminoheptanedioate. meso-2,6-Diaminoheptanedioate + NADP+ + H2O <=> L-2-Amino-6-oxoheptanedioate + Ammonia + NADPH + H+ (R02755, EC 1.4.1.16). Catalysed by diaminopimelate dehydrogenase: Emin_1048.
* meso-2,6-Diaminoheptanedioate => UDP-N-acetylmuramoyl-L-alanyl-gamma-D-glutamyl-meso-2,6-diaminopimelate. ATP + UDP-N-acetylmuramoyl-L-alanyl-D-glutamate + meso-2,6-Diaminoheptanedioate <=> ADP + Orthophosphate + UDP-N-acetylmuramoyl-L-alanyl-gamma-D-glutamyl-meso-2,6-diaminopimelate (R02788, EC 6.3.2.13). Catalysed by UDP-N-acetylmuramoyl-L-alanyl-D-glutamate--2,6-diaminopimelate ligase: Emin_1511.
* UDP-N-acetylmuramoyl-L-alanyl-gamma-D-glutamyl-meso-2,6-diaminopimelate => UDP-N-acetylmuramoyl-L-alanyl-D-glutamyl-6-carboxy-L-lysyl-D-alanyl-D-alanine. ATP + UDP-N-acetylmuramoyl-L-alanyl-gamma-D-glutamyl-meso-2,6-diaminopimelate + D-Alanyl-D-alanine <=> ADP + Orthophosphate + UDP-N-acetylmuramoyl-L-alanyl-D-glutamyl-6-carboxy-L-lysyl-D-alanyl-D-alanine (R04617, EC 6.3.2.10). Catalysed by UDP-N-acetylmuramoyl-tripeptide--D-alanyl-D-alanine ligase: Emin_1253.
* L-Homoserine <=> L-Aspartate 4-semialdehyde. L-Homoserine + NAD+ <=> L-Aspartate 4-semialdehyde + NADH + H+ (R01773, EC 1.1.1.3). Catalysed by homoserine dehydrogenase: Emin_0284, Emin_0860.
* L-Homoserine <=> L-Aspartate 4-semialdehyde. L-Homoserine + NADP+ <=> L-Aspartate 4-semialdehyde + NADPH + H+ (R01775, EC 1.1.1.3). Catalysed by homoserine dehydrogenase: Emin_0284, Emin_0860.

[Compounds on the reference map, across all species]
Acetyl-CoA; 2-Oxoglutarate; L-Lysine; L-Aspartate; L-Homoserine; 2-Oxoadipate; L-Aspartate 4-semialdehyde; N6-(L-1,3-Dicarboxypropyl)-L-lysine; LL-2,6-Diaminoheptanedioate; meso-2,6-Diaminoheptanedioate; L-2-Aminoadipate; (R)-2-Hydroxybutane-1,2,4-tricarboxylate; 4-Phospho-L-aspartate; L-2-Amino-6-oxoheptanedioate; 2,3,4,5-Tetrahydrodipicolinate; (Z)-But-1-ene-1,2,4-tricarboxylate; L-2-Aminoadipate 6-semialdehyde; N6-Acetyl-LL-2,6-diaminoheptanedioate; N-Succinyl-LL-2,6-diaminoheptanedioate; N-Succinyl-2-L-amino-6-oxoheptanedioate; UDP-N-acetylmuramoyl-L-alanyl-gamma-D-glutamyl-meso-2,6-diaminopimelate; UDP-N-acetylmuramoyl-L-alanyl-D-glutamyl-6-carboxy-L-lysyl-D-alanyl-D-alanine; alpha-Aminoadipoyl-S-acyl enzyme; N-Acetyl-L-2-amino-6-oxopimelate; L-2-Aminoadipate adenylate; Homoisocitrate; L-Pyrrolysine; LysW-gamma-L-alpha-aminoadipate; LysW-gamma-L-alpha-aminoadipyl 6-phosphate; LysW-gamma-L-alpha-aminoadipate 6-semialdehyde; LysW-gamma-L-lysine; (2S,4S)-4-Hydroxy-2,3,4,5-tetrahydrodipicolinate; (2R,3R)-3-Methylornithine; (2R,3R)-3-Methylornithinyl-N6-lysine; (2R,3R)-3-Methylglutamyl-5-semialdehyde-N6-lysine

[Modules complete in this genome]
* Lysine biosynthesis, DAP dehydrogenase pathway, aspartate => lysine (M00526)
* Lysine biosynthesis, DAP aminotransferase pathway, aspartate => lysine (M00527)

[Related pathways]
* Glycolysis / Gluconeogenesis; Citrate cycle (TCA cycle); Alanine, aspartate and glutamate metabolism; Glycine, serine and threonine metabolism; Peptidoglycan biosynthesis; Pyruvate metabolism
